Organism: Litorimonas taeanensis. Proteins placed by automatic annotation (unreviewed entries).

Member: thymidylate synthase (EC 2.1.1.45). Genes: thyA (DES40_1006, A0A420WL26)
  dUMP + (6R)-5,10-methylene-5,6,7,8-tetrahydrofolate = 7,8-dihydrofolate + dTMP [RHEA:12104]

Pathway: dTTP biosynthesis (pyrimidine metabolism) in Litorimonas taeanensis.
